Proline biosynthesis in Oceanisphaera profunda SM1222

Genome GCF_002157895.1 (Gammaproteobacteria); 3 of 4 orthologous groups present.

- ProB, Glutamate 5-kinase (COG0263; EC 2.7.2.11): CBP31_RS12025 (WP_087037601.1, 367 aa)
- ProA, Gamma-glutamyl phosphate reductase (COG0014; EC 1.2.1.41): CBP31_RS12030 (WP_087037602.1, 418 aa)
- ProC, Pyrroline-5-carboxylate reductase (COG0345; EC 1.5.1.2): CBP31_RS04955 (WP_087038625.1, 273 aa)
Not found in this genome: OCDMu (COG2423)
